(R)-pantothenate biosynthesis in Streptomyces typhae

Class: Cofactor biosynthesis. Proteins placed by automatic annotation (unreviewed entries).

Sub-pathway: (R)-pantoate from 3-methyl-2-oxobutanoate
Step 1 of 2: 3-methyl-2-oxobutanoate hydroxymethyltransferase (EC 2.1.2.11). Genes: panB (GPA10_04185, A0A6L6WUF5)
  (6R)-5,10-methylene-5,6,7,8-tetrahydrofolate + 3-methyl-2-oxobutanoate + H2O = 2-dehydropantoate + (6S)-5,6,7,8-tetrahydrofolate [RHEA:11824]

Sub-pathway: beta-alanine from L-aspartate
Step 1 of 1: aspartate 1-decarboxylase (EC 4.1.1.11). Genes: panD (GPA10_29045, A0A6L6X4C7)
  L-aspartate + H(+) = beta-alanine + CO2 [RHEA:19497]

Sub-pathway: (R)-pantothenate from (R)-pantoate and beta-alanine
Step 1 of 1: pantoate--beta-alanine ligase (AMP-forming) (EC 6.3.2.1). Genes: panC (GPA10_18755, A0A6L6WYZ0)
  (R)-pantoate + beta-alanine + ATP = (R)-pantothenate + AMP + diphosphate + H(+) [RHEA:10912]
